Organism: Secale cereale
Source: MapMan bin assignment (PLAZA 5.0)

Genes assigned to this bin (1):
- GWHGASIY032354

MapMan bin: Protein homeostasis > proteolysis > metallopeptidase activities > FtsH endopeptidase activities > FtsH plastidial protease complexes > component FtsH7/9
Identifier: 19.4.5.8.2.2
Parent bin: Protein homeostasis > proteolysis > metallopeptidase activities > FtsH endopeptidase activities > FtsH plastidial protease complexes
